Lipoprotein biosynthesis (N-acyl transfer) in Sphingobacterium phlebotomi

Class: Protein modification. Proteins placed by automatic annotation (unreviewed entries).

Member: apolipoprotein N-acyltransferase (EC 2.3.1.269). Genes: lnt (FXV77_04115, A0A5D4HBE0)
  N-terminal S-1,2-diacyl-sn-glyceryl-L-cysteinyl-[lipoprotein] + a glycerophospholipid = N-acyl-S-1,2-diacyl-sn-glyceryl-L-cysteinyl-[lipoprotein] + a 2-acyl-sn-glycero-3-phospholipid + H(+) [RHEA:48228]
